Adenosylcobalamin biosynthesis in Anatilimnocola aggregata

Class: Cofactor biosynthesis. Proteins placed by automatic annotation (unreviewed entries).

Sub-pathway: adenosylcobalamin from cob(II)yrinate a,c-diamide
Step 2 of 7: corrinoid adenosyltransferase (EC 2.5.1.17). Genes: yvqK (ETAA8_14110, A0A517Y7X5)
  2 cob(II)alamin + reduced [electron-transfer flavoprotein] + 2 ATP = 2 adenosylcob(III)alamin + 2 triphosphate + oxidized [electron-transfer flavoprotein] + 3 H(+) [RHEA:28671]
  2 cob(II)yrinate a,c diamide + reduced [electron-transfer flavoprotein] + 2 ATP = 2 adenosylcob(III)yrinate a,c-diamide + 2 triphosphate + oxidized [electron-transfer flavoprotein] + 3 H(+) [RHEA:11528]

Not placed at a step:
Other members. Genes: cobL (ETAA8_02780, A0A517Y4Q7)
